Gut microbiome atlas model msp_0723: Primary bile acid biosynthesis
Organism: unclassified Clostridiales 5 (metagenomic species pangenome msp_0723)
8 reactions.
The model file names no subsystems; reactions are grouped by the subsystem or pathway that their identifiers have in BiGG, VMH, KEGG or MetaCyc, so a group may be only a fragment of its pathway.

reaction | equation | compartment | EC | gene rule | PMID
rxn02015: Taurocholate amidohydrolase | H2O + Taurocholate <=> Taurine + Cholate | cytosol | 3.5.1.24 | - | -
rxn02796: chenodeoxycholoyltaurine amidohydrolase | H2O + Taurochenodeoxycholate <=> Taurine + Chenodiol | cytosol | 3.5.1.24, 3.5.1.74 | - | -
rxn02795: Glycochenodeoxycholate amidohydrolase | H2O + Glycochenodeoxycholate <=> Glycine + Chenodiol | cytosol | 3.5.1.24 | - | -
rxn04068: Glycocholate amidohydrolase | H2O + Glycocholate <=> Glycine + Cholate | cytosol | 3.5.1.24 | - | -
rxn03292: 3alpha,7alpha-Dihydroxy-5beta-cholestane:NAD+ oxidoreductase | NADH + H+ + 7alpha-Hydroxy-5beta-cholestan-3-one => NAD + 5beta-Cholestane-3alpha,7alpha-diol | cytosol | 1.1.1.50, 1.1.1.53 | - | -
rxn03293: 3alpha,7alpha-Dihydroxy-5beta-cholestane:NADP+ oxidoreductase | NADPH + H+ + 7alpha-Hydroxy-5beta-cholestan-3-one => NADP + 5beta-Cholestane-3alpha,7alpha-diol | cytosol | 1.1.1.50, 1.1.1.53 | - | -
rxn03295: 3alpha,7alpha,12alpha-Trihydroxy-5beta-cholestane:NAD+ | NADH + H+ + 7alpha,12alpha-Dihydroxy-5beta-cholestan-3-one => NAD + 3alpha,7alpha,12alpha-Trihydroxycoprostane | cytosol | 1.1.1.50, 1.1.1.53 | - | -
rxn03296: 3alpha,7alpha,12alpha-Trihydroxy-5beta-cholestane:NADP+ | NADPH + H+ + 7alpha,12alpha-Dihydroxy-5beta-cholestan-3-one => NADP + 3alpha,7alpha,12alpha-Trihydroxycoprostane | cytosol | 1.1.1.50, 1.1.1.53 | - | -